LOC106309940 targets
Brassica oleracea, PlantRegMap

Genes with the motif in their promoter (1650):
LOC106335286, LOC106293756, LOC106335693, LOC106295510, LOC106293571, LOC106295262, LOC106324500, LOC106313182, LOC106322586, LOC106334925, LOC106318354, LOC106339662, LOC106298743, LOC106301634, LOC106333427, LOC106333439, LOC106336779, LOC106297296, LOC106318019, LOC106319054, LOC106338705, LOC106339395, LOC106294602, LOC106339534, LOC106296872,
LOC106296086, LOC106292533, LOC106335334, LOC106325316, LOC106302177, LOC106299559, LOC106330429, LOC106324285, LOC106309856, LOC106333363, LOC106304804, LOC106342405, LOC106340133, LOC106337054, LOC106317026, LOC106336959, LOC106340863, LOC106293308, LOC106309148, LOC106336188, LOC106315946, LOC106324394, LOC106308425, LOC106312922, LOC106302034,
LOC106300585, LOC106295215, LOC106292900, LOC106339407, LOC106334378, LOC106340939, LOC106322877, LOC106335418, LOC106316006, LOC106296018, LOC106331124, LOC106310923, LOC106340046, LOC106310113, LOC106324878, LOC106331469, LOC106343306, LOC106319991, LOC106339063, LOC106301768, LOC106334729, LOC106314153, LOC106335528, LOC106314361, LOC106335309,
LOC106316308, LOC106332055, LOC106314696, LOC106344177, LOC106295691, LOC106305781, LOC106339658, LOC106297390, LOC106318598, orf266, LOC106341868, LOC106330833, LOC106333476, LOC106296456, LOC106295703, LOC106300336, LOC106294586, LOC106333208, LOC106332003, LOC106325678, LOC106313184, LOC106331536, LOC106335534, LOC106333579, LOC106294656,
LOC106303514, LOC106318253, LOC106328619, LOC106304723, LOC106340386, LOC106343540, LOC106321749, LOC106301019, LOC106307245, LOC106332926, LOC106295983, LOC106316575, LOC106308559, LOC106313781, LOC106295185, LOC106341097, LOC106344539, LOC106319278, LOC106330276, LOC106311081, LOC106293351, LOC106296779, LOC106340534, LOC106314927, LOC106305062,
LOC106292536, LOC106305408, LOC106305943, LOC106299828, LOC106294856, LOC106337012, LOC106332511, LOC106307408, LOC106301220, LOC106325808, LOC106322573, TRNAE-UUC, LOC106330964, LOC106329838, LOC106307649, LOC106323490, LOC106324643, LOC106302846, LOC106338712, LOC106345019, LOC106313970, LOC106298061, LOC106305893, LOC106320113, LOC106327652,
LOC106315195, LOC106335152, LOC106332486, LOC106325583, LOC106344000, LOC106297028, LOC106293081, LOC106310735, LOC106336987, LOC106317591, LOC106339805, LOC106331608, LOC106318363, LOC106311453, LOC106308374, LOC106341525, LOC106304673, LOC106319330, LOC106326446, LOC106344698, LOC106315489, LOC106314862, LOC106326754, LOC106328582, LOC106297580,
LOC106314592, LOC106298058, LOC106292166, LOC106306054, LOC106311280, LOC106295519, LOC106323745, LOC106307055, LOC106310943, LOC106341882, LOC106336531, LOC106296718, LOC106340982, LOC106327375, LOC106311383, LOC106331204, LOC106320013, LOC106303226, LOC106336933, LOC106328177, LOC106333548, LOC106304890, LOC106344874, LOC106342012, LOC106305543,
LOC106309294, LOC106319200, LOC106294871, LOC106340267, LOC106299119, LOC106334573, LOC106343787, LOC106340402, LOC106316732, LOC106309879, LOC106324628, LOC106315816, LOC106316728, LOC106334120, LOC106345068, LOC106317993, LOC106293619, LOC106302027, LOC106335522, TRNAS-AGA, LOC106292504, LOC106327007, LOC106318859, LOC106312090, LOC106299170,
LOC106296228, LOC106303458, LOC106300413, LOC106302081, LOC106296549, LOC106335859, LOC106340941, LOC106332852, LOC106296877, LOC106329036, LOC106344848, LOC106319325, LOC106293753, LOC106323112, LOC106316002, LOC106316113, LOC106317994, LOC106308427, LOC106318540, LOC106321538, LOC106315014, LOC106304128, LOC106343006, LOC106298654, LOC106311102,
LOC106311064, LOC106327055, LOC106340287, LOC106316602, LOC106306807, LOC106328038, LOC106328729, LOC106327895, LOC106339314, LOC106296305, orf115d, LOC106318984, LOC106326096, LOC106342429, LOC106305155, LOC106337447, LOC106319058, LOC106343797, LOC106301565, LOC106299492, LOC106302534, LOC106308384, LOC106319779, LOC106345041, LOC106337715,
LOC106329806, LOC106332859, LOC106304327, TRNAF-GAA, LOC106328198, LOC106344301, LOC106301273, LOC106341802, LOC106326468, LOC106293839, LOC106328773, LOC106321055, LOC106297047, LOC106328715, LOC106300499, LOC106325454, LOC106304233, LOC106325208, LOC106323106, LOC106300948, LOC106314672, LOC106300028, LOC106337699, LOC106324296, LOC106325427,
LOC106306065, LOC106326508, LOC106299610, LOC106293696, LOC106324303, LOC106295889, LOC106307134, LOC106334393, LOC106325934, LOC106293432, LOC106320940, LOC106311665, LOC106334162, LOC106298867, LOC106318478, LOC106304699, LOC106337540, LOC106309750, LOC106316056, LOC106335956, LOC106330527, LOC106323284, LOC106313960, LOC106301087, LOC106300231,
LOC106303006, LOC106319858, LOC106342001, LOC106292176, LOC106336074, LOC106315872, LOC106329384, LOC106293008, LOC106310299, LOC106294606, LOC106315351, LOC106330126, LOC106328555, LOC106316507, LOC106324997, LOC106319155, LOC106295188, LOC106295523, LOC106333327, LOC106318387, LOC106317449, LOC106318966, TRNAG-CCC, LOC106318182, LOC106329702,
LOC106312826, LOC106335367, LOC106302205, LOC106294481, LOC106325926, LOC106319212, LOC106330255, LOC106326616, LOC106338405, LOC106314983, LOC106304171, LOC106295467, LOC106310268, LOC106342619, LOC106337633, LOC106313291, LOC106312428, LOC106343331, LOC106315965, LOC106298690, LOC106339496, LOC106327826, LOC106301297, LOC106316805, LOC106343078,
LOC106341133, LOC106318837, LOC106304666, LOC106337731, LOC106305634, LOC106343756, LOC106306527, LOC106297293, LOC106316389, LOC106327535, LOC106328190, LOC106342537, LOC106294434, LOC106326954, LOC106329570, LOC106328283, LOC106305446, LOC106339509, LOC106329544, LOC106309690, LOC106298345, LOC106305029, LOC106316192, LOC106325289, LOC106323820,
LOC106300873, LOC106322075, LOC106302818, LOC106305548, TRNAD-GUC, LOC106300166, LOC106313907, LOC106327719, LOC106304330, LOC106304990, LOC106328411, LOC106312861, LOC106326558, LOC106335275, LOC106325228, LOC106324909, LOC106334661, LOC106300842, LOC106328539, LOC106330226, LOC106321392, LOC106303826, LOC106328313, LOC106308958, LOC106319710,
LOC106324108, LOC106342752, LOC106342050, LOC106343507, LOC106327002, LOC106325285, LOC106293440, LOC106307377, LOC106328918, LOC106303188, LOC106340704, LOC106299725, LOC106317178, LOC106300263, LOC106307030, orf108b, LOC106335604, LOC106334092, LOC106325616, LOC106316429, LOC106330467, LOC106309582, LOC106341767, LOC106325955, LOC106293169,
LOC106332445, LOC106312391, LOC106301406, LOC106331879, LOC106337526, LOC106315395, LOC106309170, LOC106342166, LOC106329628, LOC106320535, LOC106325700, LOC106292556, LOC106328755, LOC106325419, LOC106316872, LOC106329649, LOC106344248, LOC106320547, LOC106307517, LOC106296777, LOC106292896, LOC106295034, LOC106316122, LOC106313955, LOC106341722,
LOC106328131, LOC106325540, LOC106300260, LOC106315821, LOC106332616, LOC106327514, LOC106315149, LOC106313892, LOC106338143, LOC106314848, LOC106318923, LOC106344382, LOC106338518, LOC106317091, LOC106311538, LOC106341357, LOC106344314, LOC106326559, LOC106333747, LOC106323488, LOC106308327, LOC106315485, LOC106336888, LOC106306747, LOC106324883,
LOC106325099, LOC106310173, LOC106300953, LOC106295070, LOC106343780, LOC106314304, LOC106299328, LOC106315364, LOC106327045, LOC106339295, LOC106337229, LOC106303344, LOC106325504, LOC106310257, LOC106326175, LOC106316395, LOC106338476, LOC106300769, LOC106299683, LOC106318684, LOC106316877, LOC106307451, LOC106322871, LOC106331586, LOC106325403,
LOC106337486, LOC106299841, LOC106325388, LOC106296446, LOC106331733, LOC106338748, LOC106326137, nad4L, LOC106329984, LOC106295067, LOC106314219, LOC106330204, LOC106323646, LOC106292183, LOC106338841, LOC106311297, LOC106298823, LOC106300014, LOC106343218, LOC106336126, LOC106294329, LOC106325673, LOC106317776, LOC106301110, LOC106320160,
LOC106308417, LOC106332849, LOC106329347, LOC106310159, LOC106300528, LOC106318702, LOC106331016, LOC106295344, LOC106311669, LOC106315284, LOC106328789, LOC106306417, LOC106312208, LOC106297846, LOC106338354, LOC106323709, LOC106293719, LOC106331346, LOC106321190, LOC106326621, LOC106317350, LOC106329208, LOC106313815, LOC106303693, LOC106344487,
LOC106327446, LOC106340273, LOC106337825, TRNAA-UGC, LOC106320140, LOC106332239, LOC106294124, LOC106338059, LOC106326512, LOC106310981, LOC106311970, LOC106297107, LOC106308871, LOC106294865, LOC106312725, LOC106307980, LOC106327523, nad2, LOC106293367, LOC106329585, LOC106312177, LOC106305316, LOC106317018, LOC106329119, LOC106323631,
LOC106304914, LOC106314079, LOC106309635, LOC106313739, LOC106317846, LOC106308028, LOC106323472, LOC106338179, LOC106339033, LOC106292657, LOC106327503, LOC106315593, LOC106333980, LOC106328234, LOC106296057, LOC106306820, LOC106323377, LOC106340913, LOC106335521, LOC106302449, LOC106342250, LOC106297760, LOC106306287, LOC106338055, LOC106320182,
LOC106322640, LOC106306133, LOC106302148, LOC106323335, LOC106321703, LOC106342326, LOC106325754, LOC106338622, LOC106342262, LOC106294077, LOC106317878, TRNAL-AAG, LOC106336561, LOC106339257, LOC106344086, LOC106329968, LOC106336578, LOC106317588, LOC106306181, LOC106336013, LOC106339571, LOC106311749, LOC106313017, LOC106320038, LOC106331420,
LOC106339681, LOC106316111, LOC106329375, LOC106297120, LOC106333664, LOC106339348, LOC106331338, LOC106335991, LOC106333120, LOC106297329, LOC106319055, LOC106341536, LOC106293662, LOC106299884, LOC106329557, LOC106325492, LOC106295607, LOC106343718, LOC106319149, LOC106297510, LOC106326399, LOC106323372, LOC106335444, LOC106308835, LOC106333709,
LOC106339838, LOC106335708, LOC106315749, LOC106293523, LOC106335205, LOC106335515, LOC106323999, LOC106335516, LOC106330432, LOC106339575, LOC106341204, LOC106316651, LOC106328701, LOC106295974, LOC106327500, LOC106297977, LOC106307266, LOC106305132, LOC106301248, LOC106341075, LOC106295480, LOC106341384, LOC106340673, LOC106343385, LOC106338135,
LOC106332446, LOC106326683, LOC106317098, LOC106340073, LOC106304260, LOC106299991, LOC106335005, LOC106304411, LOC106298487, LOC106344275, LOC106301309, LOC106315187, LOC106338188, LOC106330187, LOC106341874, LOC106318911, LOC106296977, LOC106311704, LOC106313324, LOC106303116, LOC106335132, LOC106325552, LOC106308423, LOC106300981, LOC106302344,
LOC106298078, LOC106301651, LOC106328709, LOC106328797, LOC106313326, LOC106329123, LOC106298071, LOC106299294, LOC106343694, LOC106292457, LOC106326811, LOC106341915, LOC106320410, LOC106301222, LOC106319623, LOC106335480, LOC106339208, LOC106309363, LOC106322894, LOC106308845, LOC106343805, LOC106307716, LOC106332060, LOC106295706, LOC106343036,
LOC106304855, LOC106324971, LOC106307576, LOC106313019, LOC106326978, LOC106324292, LOC106335070, LOC106305179, LOC106309722, LOC106318578, LOC106337692, LOC106293238, LOC106323599, LOC106300465, LOC106343570, LOC106344039, LOC106314273, LOC106308229, LOC106325585, LOC106293434, LOC106313658, LOC106334368, LOC106308175, LOC106306046, LOC106296894,
LOC106321553, LOC106312471, LOC106332570, LOC106301837, LOC106342425, LOC106333885, LOC106335621, LOC106318093, LOC106308863, LOC106323897, LOC106333800, LOC106324535, LOC106331975, LOC106313467, LOC106334141, LOC106336170, LOC106307589, LOC106293197, LOC106331918, LOC106318003, LOC106339606, LOC106294690, LOC106304442, LOC106306984, LOC106316690,
LOC106324830, LOC106304011, LOC106342119, LOC106302719, LOC106311488, LOC106330228, LOC106302994, LOC106292384, LOC106329147, LOC106324128, LOC106318504, LOC106329250, LOC106296897, LOC106306718, LOC106337309, LOC106336003, LOC106309324, LOC106310577, LOC106294163, LOC106328668, LOC106335460, LOC106300156, LOC106344982, LOC106333621, LOC106305778,
LOC106303529, LOC106337926, LOC106314206, LOC106299887, LOC106332515, LOC106301666, LOC106324433, LOC106336575, LOC106324448, LOC106324974, LOC106332275, LOC106339498, LOC106341024, LOC106305933, LOC106292185, LOC106315562, LOC106323261, LOC106295608, LOC106301461, LOC106292312, LOC106300599, LOC106331938, LOC106325632, LOC106307798, LOC106335438,
LOC106301536, LOC106304284, LOC106312397, LOC106342799, LOC106295430, LOC106296511, LOC106326240, LOC106309055, LOC106315499, LOC106303426, LOC106292689, LOC106331401, LOC106335750, LOC106339621, LOC106296411, LOC106312797, LOC106329056, LOC106325162, LOC106336118, LOC106331503, LOC106341656, LOC106304510, LOC106332436, LOC106299913, LOC106299368,
TRNAY-GUA, LOC106326773, LOC106316686, LOC106343183, LOC106339957, LOC106319345, LOC106342435, LOC106308113, LOC106327434, LOC106313521, LOC106336523, LOC106331350, LOC106299862, LOC106330471, LOC106338069, LOC106326155, LOC106308735, LOC106312331, LOC106294454, LOC106298982, LOC106332112, LOC106303616, LOC106332195, LOC106316296, LOC106325914,
LOC106324822, LOC106321037, LOC106300304, LOC106336681, LOC106323914, LOC106302169, LOC106323578, LOC106331227, LOC106325550, LOC106329231, LOC106320053, LOC106307040, LOC106335725, LOC106294010, LOC106304807, LOC106334344, LOC106299889, LOC106308181, LOC106319094, LOC106306524, LOC106308758, LOC106302878, LOC106294675, LOC106342421, LOC106292987,
LOC106343107, LOC106343827, LOC106318976, LOC106341209, LOC106293473, LOC106317839, LOC106315967, LOC106298586, LOC106302623, LOC106317293, LOC106312143, LOC106293704, LOC106337103, LOC106325372, LOC106314607, LOC106328413, LOC106337065, LOC106339612, LOC106296814, LOC106292724, LOC106338592, LOC106329975, LOC106328903, LOC106310876, LOC106293915,
LOC106326106, LOC106327437, LOC106323571, LOC106294732, LOC106332387, LOC106311849, LOC106293900, LOC106337191, LOC106308838, LOC106335995, LOC106312924, LOC106340717, LOC106331895, LOC106319016, LOC106328671, LOC106293838, LOC106293115, LOC106308428, LOC106341318, LOC106339502, LOC106309684, LOC106336162, LOC106328591, LOC106334444, LOC106304074,
LOC106333977, LOC106299457, LOC106336134, LOC106305195, LOC106330784, LOC106304559, orf101d, LOC106306088, LOC106335350, LOC106325489, LOC106339821, LOC106305555, LOC106299940, LOC106304423, LOC106332219, LOC106300309, LOC106297110, LOC106316803, TRNAH-GUG, LOC106335297, LOC106309068, LOC106345135, LOC106341350, LOC106323313, LOC106329739,
LOC106317788, LOC106305262, LOC106336492, LOC106299314, LOC106340251, LOC106315876, LOC106298180, LOC106298956, LOC106315701, LOC106294109, LOC106310838, LOC106327148, LOC106297693, LOC106296008, LOC106323705, LOC106303265, LOC106314630, LOC106323684, LOC106330981, LOC106312933, LOC106301397, LOC106311555, LOC106293830, LOC106318005, LOC106293264,
LOC106308143, LOC106296063, LOC106306896, LOC106307129, LOC106306233, LOC106292493, LOC106342053, LOC106297392, LOC106308076, LOC106296199, LOC106310822, LOC106295128, LOC106300059, LOC106303765, LOC106297021, LOC106297829, LOC106326810, LOC106333267, LOC106326623, LOC106341804, LOC106344127, LOC106338997, LOC106320687, LOC106327511, LOC106313406,
LOC106294349, LOC106330235, LOC106337033, LOC106334331, LOC106315094, LOC106292652, LOC106332303, LOC106341508, LOC106298619, LOC106299791, LOC106340443, LOC106309547, LOC106307240, LOC106318761, LOC106302948, LOC106295884, LOC106311009, LOC106311407, LOC106339636, LOC106337207, LOC106299815, LOC106333235, LOC106340766, LOC106339610, TRNAV-AAC,
LOC106307120, LOC106305189, LOC106319275, LOC106316260, LOC106327331, LOC106315788, LOC106301303, LOC106305964, LOC106295154, LOC106325750, LOC106329824, LOC106295922, LOC106316434, LOC106326398, LOC106340860, LOC106316769, LOC106314129, LOC106322631, LOC106344129, LOC106292473, LOC106306080, LOC106331386, LOC106335027, LOC106307807, LOC106321161,
LOC106299738, LOC106294001, LOC106339956, LOC106327048, LOC106300511, LOC106309867, LOC106336312, LOC106328947, LOC106344719, LOC106343060, LOC106317385, LOC106335358, LOC106332918, LOC106312139, LOC106306283, LOC106343703, LOC106344258, LOC106337536, LOC106336569, LOC106313903, LOC106327613, LOC106333316, LOC106309835, LOC106297168, LOC106326355,
LOC106341162, LOC106326190, LOC106301514, LOC106295159, LOC106332173, LOC106344543, LOC106308974, LOC106336782, LOC106302423, LOC106325121, LOC106330294, LOC106296103, LOC106311673, LOC106323885, LOC106309222, LOC106313391, LOC106304175, LOC106326373, LOC106308628, LOC106335550, LOC106320356, LOC106309274, LOC106320208, LOC106306633, LOC106293180,
LOC106335133, LOC106327306, LOC106296881, LOC106339122, LOC106293363, LOC106332912, LOC106338016, LOC106299412, LOC106316744, LOC106294449, LOC106295457, LOC106315053, LOC106338417, LOC106312222, LOC106327853, LOC106296868, LOC106338456, LOC106296019, LOC106314693, LOC106305144, LOC106329602, LOC106339988, LOC106302557, LOC106298432, LOC106299288,
LOC106338523, LOC106316330, LOC106314609, LOC106307405, LOC106299865, LOC106342179, LOC106292967, LOC106334418, LOC106334237, TRNAE-CUC, LOC106297783, LOC106337399, LOC106335106, LOC106329899, LOC106317158, LOC106337354, LOC106324977, LOC106299715, LOC106342561, LOC106324306, LOC106336651, LOC106302926, TRNAK-CUU, LOC106336949, LOC106300412,
LOC106310676, LOC106330901, LOC106341641, LOC106333808, LOC106307790, LOC106295463, LOC106324751, LOC106326354, LOC106318628, LOC106319042, LOC106316795, LOC106305552, LOC106307713, LOC106339252, LOC106320838, LOC106325428, LOC106311387, LOC106308554, LOC106337063, LOC106292607, LOC106328980, LOC106304458, LOC106297613, LOC106339224, LOC106326321,
LOC106328468, LOC106303722, LOC106318041, TRNAA-CGC, LOC106300619, LOC106329074, LOC106332010, LOC106327900, LOC106323119, LOC106299386, LOC106342669, LOC106316013, LOC106344245, LOC106311214, LOC106339706, LOC106324220, LOC106310594, LOC106316200, LOC106334111, LOC106300435, LOC106333258, LOC106303406, LOC106295591, LOC106342116, LOC106340441,
LOC106311572, LOC106305118, LOC106338529, LOC106308939, LOC106296111, LOC106330975, LOC106318412, LOC106319374, LOC106296805, LOC106326751, LOC106333233, LOC106297522, LOC106293702, LOC106310156, LOC106336923, LOC106298110, LOC106325825, LOC106334071, LOC106334138, LOC106310849, LOC106341895, LOC106333954, LOC106314011, LOC106318585, LOC106302681,
LOC106313826, LOC106313488, LOC106312318, LOC106341265, LOC106308700, LOC106327178, LOC106341921, LOC106310879, LOC106308429, LOC106304824, LOC106307384, LOC106302047, LOC106333647, TRNAC-GCA, LOC106316198, LOC106305922, LOC106332566, LOC106332022, LOC106312236, LOC106321888, LOC106341980, LOC106295176, LOC106307935, LOC106303004, LOC106294993,
LOC106301772, LOC106344670, LOC106335046, LOC106319510, LOC106298199, LOC106293790, LOC106323799, LOC106323250, LOC106293426, atp4, LOC106315787, LOC106301630, LOC106338034, LOC106322704, LOC106306390, LOC106314655, LOC106293720, LOC106293097, LOC106339383, LOC106316069, LOC106305664, LOC106310228, LOC106314338, LOC106328137, LOC106311449,
LOC106319002, LOC106294435, LOC106341049, LOC106338514, LOC106307663, LOC106344835, LOC106328902, LOC106294236, LOC106294277, LOC106331255, LOC106338002, LOC106325627, LOC106315060, LOC106326162, LOC106330593, LOC106335003, LOC106312099, LOC106325258, LOC106311858, LOC106294824, LOC106325110, LOC106328739, LOC106324778, LOC106293751, LOC106343948,
LOC106328117, LOC106299538, LOC106335129, LOC106299552, LOC106320894, LOC106304663, LOC106341707, LOC106322799, LOC106294917, LOC106302120, LOC106326107, LOC106296627, LOC106312002, LOC106336543, LOC106292434, LOC106304071, LOC106336832, LOC106339675, LOC106311604, LOC106319141, LOC106311403, LOC106310715, LOC106340241, LOC106311575, LOC106316532,
LOC106343415, LOC106336684, LOC106318663, LOC106311583, LOC106316895, LOC106306707, LOC106336259, LOC106326461, TRNAK-UUU, LOC106314727, LOC106340797, LOC106323744, LOC106309351, LOC106311556, LOC106310835, LOC106337368, LOC106326516, LOC106295696, LOC106316952, LOC106300319, LOC106313846, LOC106341764, LOC106313325, LOC106318963, LOC106332072,
LOC106293103, LOC106296455, LOC106330166, LOC106323696, LOC106292745, LOC106336443, LOC106293748, LOC106296910, LOC106337793, LOC106329705, LOC106333207, LOC106340597, LOC106318904, LOC106335966, LOC106333371, LOC106318717, LOC106323040, LOC106322250, LOC106325823, LOC106315536, LOC106324227, LOC106333694, LOC106298222, LOC106307006, LOC106302858,
LOC106321501, LOC106309078, LOC106342402, LOC106329567, LOC106307983, LOC106339046, LOC106325416, LOC106314565, LOC106321376, LOC106308362, LOC106299136, LOC106337317, LOC106315688, LOC106296992, LOC106326637, LOC106342576, LOC106333805, LOC106343903, LOC106331118, LOC106323606, LOC106314945, LOC106344093, LOC106326344, LOC106323977, LOC106337244,
LOC106327584, LOC106311784, TRNAI-AAU, LOC106313656, LOC106314985, LOC106343400, LOC106300849, LOC106308861, LOC106300716, LOC106331365, LOC106300257, LOC106329342, LOC106313121, LOC106304363, LOC106301343, LOC106304769, LOC106343027, LOC106299003, LOC106294529, LOC106322625, LOC106343968, LOC106324762, LOC106306811, LOC106329483, LOC106329801,
LOC106309413, LOC106332891, LOC106341179, LOC106343401, LOC106310325, LOC106297910, LOC106301403, LOC106311388, LOC106295371, LOC106341143, LOC106299491, LOC106295895, LOC106342318, LOC106335623, LOC106300153, LOC106342413, LOC106301076, LOC106321912, LOC106306650, LOC106319981, LOC106306866, LOC106300931, LOC106344153, LOC106311702, LOC106332959,
LOC106333300, LOC106327777, LOC106300657, LOC106330553, LOC106300941, LOC106310677, LOC106310540, LOC106324941, LOC106330949, LOC106304863, LOC106301581, LOC106325608, LOC106303917, LOC106344932, LOC106333776, LOC106325742, LOC106293891, LOC106332948, LOC106292898, LOC106293560, LOC106311371, LOC106323481, LOC106307488, LOC106295747, LOC106336491,
LOC106295702, LOC106320856, LOC106292484, LOC106333192, LOC106335904, LOC106308828, LOC106314272, LOC106294650, LOC106298756, LOC106343820, LOC106306303, LOC106295559, LOC106325739, LOC106318485, LOC106295052, LOC106334149, TRNAV-CAC, LOC106304025, LOC106339026, orf100b, LOC106310693, LOC106319005, LOC106306809, LOC106314383, LOC106319162,
TRNAN-GUU, LOC106292337, LOC106309464, LOC106338335, LOC106292742, LOC106297625, LOC106344237, LOC106319346, LOC106295989, LOC106329072, LOC106337751, LOC106333440, LOC106314740, LOC106319215, LOC106315819, LOC106334638, LOC106296599, LOC106345029, LOC106341919, LOC106320154, LOC106299794, LOC106319503, LOC106318672, TRNAT-UGU, LOC106303232,
LOC106293548, LOC106317294, LOC106325891, LOC106338327, LOC106313368, LOC106317075, LOC106303704, LOC106343752, LOC106295024, LOC106313851, LOC106328862, LOC106329559, LOC106326352, LOC106318581, LOC106328111, LOC106344901, LOC106300087, LOC106337475, LOC106329582, LOC106337910, LOC106297457, LOC106303130, LOC106301860, LOC106299961, LOC106316372,
LOC106318388, LOC106295368, LOC106342789, LOC106342736, LOC106323001, LOC106344609, LOC106316904, LOC106304105, LOC106333862, LOC106314320, LOC106308420, LOC106316467, LOC106301454, LOC106312969, LOC106307161, LOC106292390, LOC106316033, LOC106305661, TRNAR-ACG, LOC106343717, LOC106328609, LOC106322652, LOC106340826, LOC106325276, LOC106296448,
LOC106344383, LOC106331978, LOC106316901, LOC106337600, LOC106325188, LOC106302817, LOC106301197, LOC106338670, LOC106316913, LOC106318038, LOC106300140, LOC106299603, LOC106318498, LOC106344107, LOC106303044, LOC106314171, LOC106315304, LOC106295683, LOC106343899, LOC106294873, LOC106316110, LOC106326614, LOC106318997, LOC106308439, LOC106312200
